7,8-dihydroneopterin triphosphate biosynthesis in Aspergillus tubingensis CBS 134.48

Class: Cofactor biosynthesis. Proteins placed by automatic annotation (unreviewed entries).

Other members. Genes: ASPTUDRAFT_136138 (A0A1L9NFW5)
